One subsystem of EMBL GEMs Alicyclobacillus acidoterrestris ATCC 49025, a genome-scale metabolic model of Alicyclobacillus acidoterrestris ATCC 49025: 11 reactions and 13 genes.
The model file names no subsystems; reactions are grouped by the subsystem or pathway that their identifiers have in BiGG, VMH, KEGG or MetaCyc, so a group may be only a fragment of its pathway.

reaction | equation | compartment | EC | gene rule | PMID
2-dehydro-3-deoxy-phosphogluconate aldolase | 2-Dehydro-3-deoxy-D-gluconate 6-phosphate -> Glyceraldehyde 3-phosphate + Pyruvate | cytosol | 4.1.2.55 | WP_021296561.1 | -
Transaldolase | Glyceraldehyde 3-phosphate + Sedoheptulose 7-phosphate <-> D-Erythrose 4-phosphate + D-Fructose 6-phosphate | cytosol | 2.2.1.2 | WP_021295169.1 or WP_021296351.1 or WP_021296805.1 | -
Sedoheptulose 1,7-bisphosphate D-glyceraldehyde-3-phosphate-lyase | Sedoheptulose 1,7-bisphosphate <-> Dihydroxyacetone phosphate + D-Erythrose 4-phosphate | cytosol | 4.1.2.13 | - | -
Transketolase | D-Erythrose 4-phosphate + D-Xylulose 5-phosphate <-> D-Fructose 6-phosphate + Glyceraldehyde 3-phosphate | cytosol | 2.2.1.1 | WP_021297628.1 | -
Transketolase | Alpha-D-Ribose 5-phosphate + D-Xylulose 5-phosphate <-> Glyceraldehyde 3-phosphate + Sedoheptulose 7-phosphate | cytosol | 2.2.1.1 | WP_021297628.1 | -
Phosphofructokinase (s7p) | ATP + Sedoheptulose 7-phosphate -> ADP + H+ + Sedoheptulose 1,7-bisphosphate | cytosol | 2.7.1.11 | WP_021295788.1 | -
Glucose 6-phosphate dehydrogenase | D-Glucose 6-phosphate + Nicotinamide adenine dinucleotide phosphate <-> 6-phospho-D-glucono-1,5-lactone + H+ + Nicotinamide adenine dinucleotide phosphate - reduced | cytosol | 1.1.1.49 | WP_021297675.1 | -
Glucose 6 phosphate isomerase | D-Glucose 6-phosphate <-> Beta D glucose 6 phosphate | cytosol | 5.3.1.9 | WP_021295168.1 | -
Phosphogluconate dehydrogenase | 6-Phospho-D-gluconate + Nicotinamide adenine dinucleotide phosphate -> CO2 + Nicotinamide adenine dinucleotide phosphate - reduced + D-Ribulose 5-phosphate | cytosol | 1.1.1.44 | WP_021298129.1 | -
Ribulose 5-phosphate 3-epimerase | D-Ribulose 5-phosphate <-> D-Xylulose 5-phosphate | cytosol | 5.1.3.1 | WP_021297667.1 or WP_031218034.1 | -
Ribose-5-phosphate isomerase | Alpha-D-Ribose 5-phosphate <-> D-Ribulose 5-phosphate | cytosol | 5.3.1.6 | WP_021295772.1 or WP_021296348.1 | -

Genes: WP_021296561.1, WP_021297675.1, WP_021295168.1, WP_021298129.1, WP_021295788.1, WP_021297667.1, WP_031218034.1, WP_021295772.1, WP_021296348.1, WP_021295169.1, WP_021296351.1, WP_021296805.1, WP_021297628.1

Subsystem: Pentose phosphate pathway